EMBL GEMs Fimbriimonas ginsengisoli Gsoil 348: Valine, leucine and isoleucine degradation
Organism: Fimbriimonas ginsengisoli Gsoil 348
7 reactions and 6 genes.
The model file names no subsystems; reactions are grouped by the subsystem or pathway that their identifiers have in BiGG, VMH, KEGG or MetaCyc, so a group may be only a fragment of its pathway.

1. 3-hydroxyacyl-CoA dehydratase (3-hydroxyisobutyryl-CoA) (mitochondria), EC 4.2.1.17
   H2O + 2-Methylprop-2-enoyl-CoA → (S)-3-Hydroxyisobutyryl-CoA  (cytosol)

2. 2 Methylprop 2 enoyl CoA  2 Methylbut 2 enoyl CoA, EC 4.2.1.17
   H2O + Trans-2-Methylbut-2-enoyl-CoA ⇌ (S)-3-Hydroxy-2-methylbutyryl-CoA  (cytosol)

3. 3 hydroxyacyl CoA dehydrogenase  2 Methylacetoacetyl CoA, EC 1.1.1.35
   NAD+ + (S)-3-Hydroxy-2-methylbutyryl-CoA ⇌ H+ + NADH + 2-Methyl-3-acetoacetyl-CoA  (cytosol)
   Genes: WP_084179588.1

4. 2-Methylacetyl-CoA thiolase, EC 2.3.1.9
   CoA + 2-Methyl-3-acetoacetyl-CoA → Acetyl-CoA + Propanoyl-CoA  (cytosol)
   Genes: WP_025229198.1

5. 2-oxoisovalerate dehydrogenase (acylating; 4-methyl-2-oxopentaoate), EC 1.2.1.25
   4-Methyl-2-oxopentanoate + CoA + NAD+ → CO2 + NADH + Isovaleryl-CoA  (cytosol)
   Genes: WP_025228255.1 and WP_025228618.1 and WP_052547528.1 and WP_084179654.1

6. 2-oxoisovalerate dehydrogenase (acylating; 3-methyl-2-oxobutanoate), EC 1.2.1.25
   3-Methyl-2-oxobutanoate + CoA + NAD+ → CO2 + NADH + Isobutyryl-CoA  (cytosol)
   Genes: WP_025228255.1 and WP_025228618.1 and WP_052547528.1 and WP_084179654.1

7. 2-oxoisovalerate dehydrogenase (acylating; 3-methyl-2-oxopentanoate), EC 1.2.1.25
   (S)-3-Methyl-2-oxopentanoate + CoA + NAD+ → CO2 + NADH + 2-Methylbutanoyl-CoA  (cytosol)
   Genes: WP_025228255.1 and WP_025228618.1 and WP_052547528.1 and WP_084179654.1